Organism: Cucumis sativus
Source: MapMan bin assignment (MapMan store resource 536)

Genes assigned to this bin (1):
- csav3_4g009520

MapMan bin: RNA processing > pre-RNA splicing > U2-type-intron-specific major spliceosome > U2 small nuclear ribonucleoprotein particle (snRNP) > splicing factor 3B complex > component SF3B1/SAP155
Identifier: 16.1.1.2.4.1
Parent bin: RNA processing > pre-RNA splicing > U2-type-intron-specific major spliceosome > U2 small nuclear ribonucleoprotein particle (snRNP) > splicing factor 3B complex
